Organism: Arabidopsis thaliana
Source: MapMan bin assignment (Mercator4 X4, Ensembl Plants 39)

Genes assigned to this bin (1):
- VIP4 (leo1-like family protein)

MapMan bin: RNA biosynthesis > RNA polymerase II-dependent transcription > PAF1C transcription initiation and elongation complex > VIP4/LEO1 component
Identifier: 15.3.3.2
Parent bin: RNA biosynthesis > RNA polymerase II-dependent transcription > PAF1C transcription initiation and elongation complex
